Lipoprotein biosynthesis (diacylglyceryl transfer) in Pseudanabaena biceps PCC 7429

Class: Protein modification. Proteins placed by automatic annotation (unreviewed entries).

Member: phosphatidylglycerol--prolipoprotein diacylglyceryl transferase (EC 2.5.1.145). Genes: lgt (Pse7429DRAFT_3115, L8MY21)
  L-cysteinyl-[prolipoprotein] + a 1,2-diacyl-sn-glycero-3-phospho-(1'-sn-glycerol) = an S-1,2-diacyl-sn-glyceryl-L-cysteinyl-[prolipoprotein] + sn-glycerol 1-phosphate + H(+) [RHEA:56712]
